Pathway: Fructose and mannose metabolism - Kaistella sp. 97-N-M2
KEGG pathway kaq00051
Organism: Kaistella sp. 97-N-M2 (Prokaryotes > Bacteria > Bacteroidota > Kaistella)
Genes are placed on KEGG's reference pathway by orthology. The organism may not use every step.
Only part of this genome's gene assignments is listed here.
Class: Metabolism > Carbohydrate metabolism

[GDP-Man biosynthesis, Fru-6P => GDP-Man (module M01000, complete in this genome)]
(1) D-Fructose 6-phosphate <=> D-Mannose 6-phosphate. D-Mannose 6-phosphate <=> D-Fructose 6-phosphate (R00772, EC 5.3.1.8). Catalysed by mannose-6-phosphate isomerase: L0B70_03000.
(2) D-Mannose 6-phosphate <=> D-Mannose 1-phosphate (R01818, EC 5.4.2.8). Catalysed by phosphomannomutase: glmM (L0B70_05475).
(3) D-Mannose 1-phosphate => GDP-mannose. Reaction R00885.

[Further reactions]
  D-Fructose 6-phosphate => D-Fructose 1,6-bisphosphate. ATP + D-Fructose 6-phosphate <=> ADP + D-Fructose 1,6-bisphosphate (R00756, EC 2.7.1.11). Catalysed by 6-phosphofructokinase 1: pfkA (L0B70_01995).
  D-Fructose 1,6-bisphosphate => D-Fructose 6-phosphate. D-Fructose 1,6-bisphosphate + H2O <=> D-Fructose 6-phosphate + Orthophosphate (R00762, EC 3.1.3.11). Catalysed by fructose-1,6-bisphosphatase I: fbp (L0B70_08205).
  D-Fructose 1,6-bisphosphate <=> D-Glyceraldehyde 3-phosphate. D-Fructose 1,6-bisphosphate <=> Glycerone phosphate + D-Glyceraldehyde 3-phosphate (R01068, EC 4.1.2.13). Catalysed by fructose-bisphosphate aldolase, class II: fbaA (L0B70_05160).
  D-Glyceraldehyde 3-phosphate <=> Glycerone phosphate (R01015, EC 5.3.1.1). Catalysed by triosephosphate isomerase (TIM): tpiA (L0B70_00185).
  D-Fructose 1-phosphate <=> Glycerone phosphate + D-Glyceraldehyde (R02568, EC 4.1.2.13). Catalysed by fructose-bisphosphate aldolase, class II: fbaA.
  D-Allose 6-phosphate <=> D-Allulose 6-phosphate (R09030, EC 5.3.1.6). Catalysed by ribose 5-phosphate isomerase B: L0B70_04385.

[Modules complete in this genome]
  GDP-Man biosynthesis, Fru-6P => GDP-Man (M01000)
